Naphthalene degradation - Streptomyces ficellus
KEGG pathway sfic00626
Organism: Streptomyces ficellus (Prokaryotes > Bacteria > Actinomycetota > Streptomyces)
Genes are placed on KEGG's reference pathway by orthology. The organism may not use every step.
Class: Metabolism > Xenobiotics biodegradation and metabolism

Reactions:
1-Hydroxymethylnaphthalene => 1-Naphthaldehyde. 1-Hydroxymethylnaphthalene + NAD+ <=> 1-Naphthaldehyde + NADH + H+ (R06917, EC 1.1.1.1). Catalysed by S-(hydroxymethyl)glutathione dehydrogenase / alcohol dehydrogenase: EIZ62_23540, EIZ62_26655.
(2-Naphthyl)methanol => 2-Naphthaldehyde. (2-Naphthyl)methanol + NAD+ <=> 2-Naphthaldehyde + NADH + H+ (R06927, EC 1.1.1.1). Catalysed by S-(hydroxymethyl)glutathione dehydrogenase / alcohol dehydrogenase: EIZ62_23540, EIZ62_26655.
